Organism: Rattus norvegicus (translated from human by orthology)
Modification: phosphorylation
Evidence: text mining, prediction, high-throughput screens or automatic expansion of pathway diagrams; not curated as such by hand; the effect may be indirect

Proteins and sites reported downstream:
[this protein]: Ser129 [NCI-PID, REACH, Sparser; PMID 11590439, 14991825, 24267638, 27018978, 29422109, 33168630]
Sqstm1: Ser348 [REACH; PMID 27846364]

Upstream protein: Snca
Protein name: Alpha-synuclein